Amino Acid Metabolism in Silicibacter lacuscaerulensis ITI 1157
Subsystem of EMBL GEMs Silicibacter lacuscaerulensis ITI 1157, a genome-scale metabolic model of Silicibacter lacuscaerulensis ITI 1157. It holds 4 reactions and 5 genes.
The model file names no subsystems; reactions are grouped by the subsystem or pathway that their identifiers have in BiGG, VMH, KEGG or MetaCyc, so a group may be only a fragment of its pathway.

- L-Alanine + H2O + NAD+ -> H+ + NADH + Ammonium + Pyruvate in the cytosol. L-alanine dehydrogenase (EC 1.4.1.1), encoded by WP_005979108.1.
- L-Aspartate 4-semialdehyde + H+ + NADPH + Putrescine -> H2O + NADP+ + Carboxyspermidine in the cytosol. Carboxyspermidine dehydrogenase (EC 1.5.1.43), encoded by WP_005981428.1.
- H+ + Carboxyspermidine -> CO2 + Spermidine in the cytosol. Carboxynorspermidine decarboxylase (EC 4.1.1.96), encoded by WP_005981427.1.
- N2-Acetyl-L-ornithine + L-Glutamate <-> N-Acetyl-L-glutamate + Ornithine in the cytosol. Ornithine transacetylase (EC 2.3.1.35), encoded by WP_005979924.1 or WP_005982700.1.